S-adenosylmethioninamine biosynthesis in Syntrophothermus lipocalidus DSM 12680

Class: Amine and polyamine biosynthesis. Proteins placed by automatic annotation (unreviewed entries).

Sub-pathway: S-adenosylmethioninamine from S-adenosyl-L-methionine
Step 1 of 1: adenosylmethionine decarboxylase (EC 4.1.1.50). Genes: speH (Slip_1451, D7CNC9)
  S-adenosyl-L-methionine + H(+) = S-adenosyl 3-(methylsulfanyl)propylamine + CO2 [RHEA:15981]
